Pentose phosphate pathway in Rathayibacter caricis DSM 15933

Class: Carbohydrate degradation. Proteins placed by automatic annotation (unreviewed entries).

Sub-pathway: D-glyceraldehyde 3-phosphate and beta-D-fructose 6-phosphate from D-ribose 5-phosphate and D-xylulose 5-phosphate (non-oxidative stage)
Step 2 of 3: transaldolase (EC 2.2.1.2). Genes: tal (C1I63_14555, A0A2T4UWN8)
  D-sedoheptulose 7-phosphate + D-glyceraldehyde 3-phosphate = D-erythrose 4-phosphate + beta-D-fructose 6-phosphate [RHEA:17053]

Sub-pathway: D-ribulose 5-phosphate from D-glucose 6-phosphate (oxidative stage)
Step 1 of 3: glucose-6-phosphate dehydrogenase (NADP(+)) (EC 1.1.1.49); glucose-6-phosphate dehydrogenase [NAD(P)(+)] (EC 1.1.1.363). Genes: zwf (C1I63_14565, A0A2T4UWQ9), zwf (C1I63_16665, A0A2T4UXP1), zwf (C1I63_15415, A0A2T4UZ62)
  D-glucose 6-phosphate + NADP(+) = 6-phospho-D-glucono-1,5-lactone + NADPH + H(+) [RHEA:15841]
Step 2 of 3: 6-phosphogluconolactonase (EC 3.1.1.31). Genes: pgl (C1I63_14575, A0A2T4UWP5)
  6-phospho-D-glucono-1,5-lactone + H2O = 6-phospho-D-gluconate + H(+) [RHEA:12556]
Step 3 of 3: phosphogluconate dehydrogenase (NADP(+)-dependent, decarboxylating) (EC 1.1.1.44). Genes: C1I63_17190 (A0A2T4UXW6)
  6-phospho-D-gluconate + NADP(+) = D-ribulose 5-phosphate + CO2 + NADPH [RHEA:10116]
